A KEGG organism pathway
Organism: Bordetella genomosp. 8 (Prokaryotes > Bacteria > Betaproteobacteria > Bordetella)
Derived from the reference map by orthology, which does not show that the pathway is active here.

Reaction sequence 1:
1) 5-Phospho-alpha-D-ribose 1-diphosphate <=> 1-(5-Phospho-D-ribosyl)-ATP. 1-(5-Phospho-D-ribosyl)-ATP + Diphosphate <=> ATP + 5-Phospho-alpha-D-ribose 1-diphosphate (R01071, EC 2.4.2.17). Catalysed by ATP phosphoribosyltransferase: CAL12_00845; ATP phosphoribosyltransferase regulatory subunit: CAL12_09270.
2) 1-(5-Phospho-D-ribosyl)-ATP => Phosphoribosyl-AMP. 1-(5-Phospho-D-ribosyl)-ATP + H2O <=> Phosphoribosyl-AMP + Diphosphate (R04035, EC 3.6.1.31). Catalysed by phosphoribosyl-ATP pyrophosphohydrolase: CAL12_00805.
3) Phosphoribosyl-AMP => 5-(5-Phospho-D-ribosylaminoformimino)-1-(5-phosphoribosyl)-imidazole-4-carboxamide. Phosphoribosyl-AMP + H2O <=> 5-(5-Phospho-D-ribosylaminoformimino)-1-(5-phosphoribosyl)-imidazole-4-carboxamide (R04037, EC 3.5.4.19). Catalysed by phosphoribosyl-AMP cyclohydrolase: hisI (CAL12_00810).
4) 5-(5-Phospho-D-ribosylaminoformimino)-1-(5-phosphoribosyl)-imidazole-4-carboxamide <=> N-(5'-Phospho-D-1'-ribulosylformimino)-5-amino-1-(5''-phospho-D-ribosyl)-4-imidazolecarboxamide (R04640, EC 5.3.1.16). Catalysed by phosphoribosylformimino-5-aminoimidazole carboxamide ribotide isomerase: CAL12_00820.
5) N-(5'-Phospho-D-1'-ribulosylformimino)-5-amino-1-(5''-phospho-D-ribosyl)-4-imidazolecarboxamide => D-erythro-1-(Imidazol-4-yl)glycerol 3-phosphate. N-(5'-Phospho-D-1'-ribulosylformimino)-5-amino-1-(5''-phospho-D-ribosyl)-4-imidazolecarboxamide + L-Glutamine <=> D-erythro-1-(Imidazol-4-yl)glycerol 3-phosphate + 1-(5'-Phosphoribosyl)-5-amino-4-imidazolecarboxamide + L-Glutamate (R04558, EC 4.3.2.10). Catalysed by imidazole glycerol-phosphate synthase subunit HisF: CAL12_00815; imidazole glycerol-phosphate synthase subunit HisH: CAL12_00825.
6) D-erythro-1-(Imidazol-4-yl)glycerol 3-phosphate => 3-(Imidazol-4-yl)-2-oxopropyl phosphate. D-erythro-1-(Imidazol-4-yl)glycerol 3-phosphate <=> 3-(Imidazol-4-yl)-2-oxopropyl phosphate + H2O (R03457, EC 4.2.1.19). Catalysed by imidazoleglycerol-phosphate dehydratase: CAL12_00830.
7) 3-(Imidazol-4-yl)-2-oxopropyl phosphate <=> L-Histidinol phosphate. L-Histidinol phosphate + 2-Oxoglutarate <=> 3-(Imidazol-4-yl)-2-oxopropyl phosphate + L-Glutamate (R03243, EC 2.6.1.9). Catalysed by histidinol-phosphate aminotransferase: CAL12_00835, CAL12_03680, CAL12_09245, CAL12_18935.
8) L-Histidinol phosphate => L-Histidinol. L-Histidinol phosphate + H2O <=> L-Histidinol + Orthophosphate (R03013, EC 3.1.3.15). Catalysed by histidinol-phosphatase: CAL12_06380.
9) L-Histidinol => L-Histidinal. L-Histidinol + NAD+ <=> L-Histidinal + NADH + H+ (R03012, EC 1.1.1.23). Catalysed by histidinol dehydrogenase: CAL12_00840.
10) L-Histidinal => L-Histidine. L-Histidinal + H2O + NAD+ <=> L-Histidine + NADH + H+ (R01163, EC 1.1.1.23). Catalysed by histidinol dehydrogenase: CAL12_00840.

Reaction sequence 2:
1) L-Histidine => Urocanate. L-Histidine <=> Urocanate + Ammonia (R01168, EC 4.3.1.3). Catalysed by histidine ammonia-lyase: CAL12_03655.
2) Urocanate => 4-Imidazolone-5-propanoate. 4-Imidazolone-5-propanoate <=> Urocanate + H2O (R02914, EC 4.2.1.49). Catalysed by urocanate hydratase: CAL12_16065.
3) 4-Imidazolone-5-propanoate => N-Formimino-L-glutamate. 4-Imidazolone-5-propanoate + H2O <=> N-Formimino-L-glutamate (R02288, EC 3.5.2.7). Catalysed by imidazolonepropionase: CAL12_16055.
4) N-Formimino-L-glutamate => N-Formyl-L-glutamate. N-Formimino-L-glutamate + H2O <=> N-Formyl-L-glutamate + Ammonia (R02286, EC 3.5.3.13). Catalysed by formimidoylglutamate deiminase: CAL12_11225.
5) N-Formyl-L-glutamate => L-Glutamate. N-Formyl-L-glutamate + H2O <=> Formate + L-Glutamate (R00525, EC 3.5.1.68). Catalysed by N-formylglutamate deformylase: CAL12_11220.

Further reactions:
- L-Glutamate + L-Cysteine => gamma-L-Glutamyl-L-cysteine. ATP + L-Glutamate + L-Cysteine <=> ADP + Orthophosphate + gamma-L-Glutamyl-L-cysteine (R00894, EC 6.3.2.2). Catalysed by glutamate---cysteine ligase: CAL12_25375.
- L-Histidine => Hercynine. L-Histidine + 3 S-Adenosyl-L-methionine + H+ <=> Hercynine + 3 S-Adenosyl-L-homocysteine (R01169, EC 2.1.1.44). Catalysed by L-histidine Nalpha-methyltransferase: CAL12_17680.
- Imidazole-4-acetaldehyde => Imidazole-4-acetate. Imidazole-4-acetaldehyde + NAD+ + H2O <=> Imidazole-4-acetate + NADH + H+ (R04065, EC 1.2.1.3). Catalysed by aldehyde dehydrogenase (NAD+): CAL12_00450.

This pathway is Histidine metabolism - Bordetella genomosp. 8.
KEGG pathway bgv00340
Class: Metabolism > Amino acid metabolism

Modules complete in this genome:
- Histidine biosynthesis, PRPP => histidine (M00026)
- Histidine degradation, histidine => N-formiminoglutamate => glutamate (M00045)
